Pathway: Cationic antimicrobial peptide (CAMP) resistance - Actinobacillus lignieresii
KEGG pathway alig01503
Organism: Actinobacillus lignieresii (Prokaryotes > Bacteria > other Gammaproteobacteria > Actinobacillus)
Genes are placed on KEGG's reference pathway by orthology. The organism may not use every step.
Class: Human Diseases > Drug resistance: antimicrobial

Cationic antimicrobial peptides (CAMPs) play an important role in host defense against microbial infection and are key components of the innate immune response. These are found among all classes of life ranging from prokaryotes to humans. In addition to the natural peptides, thousands of synthetic variants have been produced. CAMPs weaken the integrity of the bacterial inner and outer membranes and subsequently kill bacterial cells. On the other hand, bacteria have developed a number of mechanisms against CAMPs. These resistance mechanisms include decreased affinity to CAMPs by substitution of anionic cell surface constituents with cationic molecules; biosynthesis and crosslinking of cell envelope components; external trapping mechanisms that bind or neutralize the CAMPs by direct secretion of proteins, or the release of CAMPs binding molecules from the host cell surface; membrane efflux pumps; and production of peptidases.

[Interactions and regulation (reference wiring, genes placed by orthology)]
- sapA binds sapB.
- cpxA_1 activates cpxR.
- cpxR induces expression of amiB and dsbA_1/dsbA_2.
- sapD binds sapB.
- sapF binds sapC.
- mexA binds bepG.
- lpxA activates KDO2-lipid A.

[Genes]
- sapA (NCTC10568_00558): peptide transport periplasmic protein [K19226]
- sapB (NCTC10568_00559): peptide transport system permease [K19227]
- sapC (NCTC10568_00560): peptide transport system permease [K19228]
- sapD (NCTC10568_00561): peptide transport system ATP-binding protein SapD [K19229]
- sapF (NCTC10568_01551): peptide transport system ATP-binding protein [K19230]
- cpxA_1 (NCTC10568_00827): two-component sensor protein [K07640; EC 2.7.13.3]
- cpxR (NCTC10568_00826): transcriptional regulatory protein CpxR [K07662]
- amiB (NCTC10568_01420): N-acetylmuramoyl-L-alanine amidase [K01448; EC 3.5.1.28]
- dsbA_1 (NCTC10568_02000): thiol-disulfide isomerase and thioredoxin [K03673; EC 1.8.4.15]
- dsbA_2 (NCTC10568_02265): thiol:disulfide interchange protein [K03673; EC 1.8.4.15]
- mexA (NCTC10568_00949): membrane-fusion protein [K03585]
- bepG (NCTC10568_00948): acriflavine resistance protein [K18138]
- lpxA (NCTC10568_01112): UDP-N-acetylglucosamine acyltransferase [K00677; EC 2.3.1.129]
